Organism: Capnocytophaga canis. Proteins placed by automatic annotation (unreviewed entries).

Member: lipid IVA 3-deoxy-D-manno-octulosonic acid transferase (EC 2.4.99.12). Genes: CCAND38_470006 (A0A0B7I7Q1)
  lipid IVA (E. coli) + CMP-3-deoxy-beta-D-manno-octulosonate = alpha-Kdo-(2->6)-lipid IVA (E. coli) + CMP + H(+) [RHEA:28066]

Pathway: LPS core biosynthesis (bacterial outer membrane biogenesis) in Capnocytophaga canis.
